UDP-alpha-D-xylose biosynthesis in Rhodoplanes elegans

Class: Nucleotide-sugar biosynthesis. Proteins placed by automatic annotation (unreviewed entries).

Other members. Genes: CH338_15035 (A0A327KJV4), CH338_02810 (A0A327KRH3), CH338_00455 (A0A327KW21)
